Pathway: Pyrimidine metabolism - Syntrophotalea acetylenivorans
KEGG pathway pef00240
Organism: Syntrophotalea acetylenivorans (Prokaryotes > Bacteria > Thermodesulfobacteriota > Syntrophotalea)
Genes are placed on KEGG's reference pathway by orthology. The organism may not use every step.
Class: Metabolism > Nucleotide metabolism

## Pyrimidine ribonucleotide biosynthesis, UMP => UDP/UTP,CDP/CTP (module M00052, complete in this genome)
1) UMP <=> UDP. ATP + UMP <=> ADP + UDP (R00158, EC 2.7.4.22). Catalysed by uridylate kinase: A7E78_04960.
2) UDP <=> UTP. ATP + UDP <=> ADP + UTP (R00156, EC 2.7.4.6). Catalysed by nucleoside-diphosphate kinase: A7E78_00580.
3) UTP => CTP. ATP + UTP + Ammonia <=> ADP + Orthophosphate + CTP (R00571, EC 6.3.4.2). Catalysed by CTP synthase: A7E78_01215. Alternatively: ATP + UTP + L-Glutamine + H2O <=> ADP + Orthophosphate + CTP + L-Glutamate (R00573, EC 6.3.4.2). Catalysed by CTP synthase: A7E78_01215.
4) CTP <=> CDP. ATP + CDP <=> ADP + CTP (R00570, EC 2.7.4.6). Catalysed by nucleoside-diphosphate kinase: A7E78_00580.

## De novo pyrimidine biosynthesis, glutamine (+ PRPP) => UMP (module M00051, partly present)
1) L-Glutamine => Carbamoyl phosphate. 2 ATP + L-Glutamine + HCO3- + H2O <=> 2 ADP + Orthophosphate + L-Glutamate + Carbamoyl phosphate (R00575, EC 6.3.5.5). Catalysed by carbamoyl-phosphate synthase large subunit: A7E78_03000; carbamoyl-phosphate synthase small subunit: A7E78_02995.
2) Carbamoyl phosphate => N-Carbamoyl-L-aspartate. Carbamoyl phosphate + L-Aspartate <=> Orthophosphate + N-Carbamoyl-L-aspartate (R01397, EC 2.1.3.2). Catalysed by aspartate carbamoyltransferase catalytic subunit: A7E78_02985.
3) N-Carbamoyl-L-aspartate <=> (S)-Dihydroorotate. (S)-Dihydroorotate + H2O <=> N-Carbamoyl-L-aspartate (R01993, EC 3.5.2.3). Catalysed by dihydroorotase: A7E78_02990.
4) (S)-Dihydroorotate <=> Orotate. (S)-Dihydroorotate + NAD+ <=> Orotate + H+ + NADH (R01869, EC 1.3.1.14). Catalysed by dihydroorotate dehydrogenase electron transfer subunit: A7E78_01670; dihydroorotate dehydrogenase (NAD+) catalytic subunit: A7E78_01675.
5) Orotate + 5-Phospho-alpha-D-ribose 1-diphosphate <=> Orotidine 5'-phosphate. Orotidine 5'-phosphate + Diphosphate <=> Orotate + 5-Phospho-alpha-D-ribose 1-diphosphate (R01870, EC 2.4.2.10). Catalysed by orotate phosphoribosyltransferase: A7E78_02605.
6) Orotidine 5'-phosphate => UMP. Orotidine 5'-phosphate <=> UMP + CO2 (R00965, EC 4.1.1.23). Catalysed by orotidine-5'-phosphate decarboxylase: A7E78_07605.

## Pyrimidine deoxyribonucleotide biosynthesis, UDP => dTTP (module M00938, partly present)
1) UDP => dUDP. dUDP + Thioredoxin disulfide + H2O <=> Thioredoxin + UDP (R02018, EC 1.17.4.1). Catalysed by ribonucleoside-diphosphate reductase alpha chain: A7E78_04110.
2) dUDP <=> dUTP. ATP + dUDP <=> ADP + dUTP (R02331, EC 2.7.4.6). Catalysed by nucleoside-diphosphate kinase: A7E78_00580.
3) dUTP => dUMP. dUTP + H2O <=> dUMP + Diphosphate (R02100, EC 3.6.1.23). Catalysed by dUTP diphosphatase: A7E78_03065.
4) dUMP => dTMP. 5,10-Methylenetetrahydrofolate + dUMP + NADPH + H+ <=> Tetrahydrofolate + dTMP + NADP+ (R06613, EC 2.1.1.148). Catalysed by thymidylate synthase (FAD): A7E78_08265.
5) dTMP => dTDP. ATP + dTMP <=> ADP + dTDP (R02094, EC 2.7.4.9). Catalysed by dTMP kinase: A7E78_02360.
6) dTDP <=> dTTP. ATP + dTDP <=> ADP + dTTP (R02093, EC 2.7.4.6). Catalysed by nucleoside-diphosphate kinase: A7E78_00580.

## Deoxyribonucleotide biosynthesis, ADP/GDP/CDP/UDP => dATP/dGTP/dCTP/dUTP (module M00053, partly present)
1) ADP => dADP. dADP + Thioredoxin disulfide + H2O <=> Thioredoxin + ADP (R02017, EC 1.17.4.1). Catalysed by ribonucleoside-diphosphate reductase alpha chain: A7E78_04110.
2) dADP => dATP. ATP + dADP <=> ADP + dATP (R01137, EC 2.7.4.6). Catalysed by nucleoside-diphosphate kinase: A7E78_00580.
3) New starting compound: GDP => dGDP. dGDP + Thioredoxin disulfide + H2O <=> GDP + Thioredoxin (R02019, EC 1.17.4.1). Catalysed by ribonucleoside-diphosphate reductase alpha chain: A7E78_04110.
4) dGDP => dGTP. ATP + dGDP <=> ADP + dGTP (R01857, EC 2.7.4.6). Catalysed by nucleoside-diphosphate kinase: A7E78_00580.
5) New starting compound: CDP => dCDP. dCDP + Thioredoxin disulfide + H2O <=> Thioredoxin + CDP (R02024, EC 1.17.4.1). Catalysed by ribonucleoside-diphosphate reductase alpha chain: A7E78_04110.
6) dCDP <=> dCTP. ATP + dCDP <=> ADP + dCTP (R02326, EC 2.7.4.6). Catalysed by nucleoside-diphosphate kinase: A7E78_00580.
7) New starting compound: UDP => dUDP. Reaction R02018 (A7E78_04110), as in step 1 of module M00938.
8) dUDP <=> dUTP. Reaction R02331 (A7E78_00580), as in step 2 of module M00938.

## Further reactions
Uracil => UMP. UMP + Diphosphate <=> Uracil + 5-Phospho-alpha-D-ribose 1-diphosphate (R00966, EC 2.4.2.9). Catalysed by pyrimidine operon attenuation protein / uracil phosphoribosyltransferase: A7E78_02980.
UMP => Uridine. UMP + H2O <=> Uridine + Orthophosphate (R00963, EC 3.1.3.5). Catalysed by 5'/3'-nucleotidase: A7E78_02470.
Uridine <=> Uracil. Uridine + Orthophosphate <=> Uracil + alpha-D-Ribose 1-phosphate (R01876, EC 2.4.2.2, 2.4.2.3). Catalysed by uridine phosphorylase: A7E78_13255; purine/pyrimidine-nucleoside phosphorylase: A7E78_08920.
dUMP => dUDP. ATP + dUMP <=> ADP + dUDP (R02098, EC 2.7.4.9). Catalysed by dTMP kinase: A7E78_02360.
dUMP => Deoxyuridine. dUMP + H2O <=> Deoxyuridine + Orthophosphate (R02102, EC 3.1.3.5). Catalysed by 5'/3'-nucleotidase: A7E78_02470.
Deoxyuridine <=> Uracil. Deoxyuridine + Orthophosphate <=> Uracil + 2-Deoxy-D-ribose 1-phosphate (R02484, EC 2.4.2.3). Catalysed by uridine phosphorylase: A7E78_13255.
dTMP => Thymidine. dTMP + H2O <=> Thymidine + Orthophosphate (R01569, EC 3.1.3.5). Catalysed by 5'/3'-nucleotidase: A7E78_02470.
Thymidine <=> Thymine + 2-Deoxy-D-ribose 1-phosphate. Thymidine + Orthophosphate <=> Thymine + 2-Deoxy-D-ribose 1-phosphate (R01570, EC 2.4.2.2). Catalysed by purine/pyrimidine-nucleoside phosphorylase: A7E78_08920.
dTTP => dTMP. dTTP + H2O <=> dTMP + Diphosphate (R11323, EC 3.6.1.9, 3.6.1.-). Catalysed by nucleoside triphosphate diphosphatase: A7E78_01805; nucleoside triphosphate pyrophosphatase: A7E78_08375.
UTP => UMP. UTP + H2O <=> UMP + Diphosphate (R00662, EC 3.6.1.9, 3.6.1.-). Catalysed by nucleoside triphosphate diphosphatase: A7E78_01805; nucleoside triphosphate pyrophosphatase: A7E78_08375.
UTP => dUTP. UTP + Formate <=> dUTP + CO2 + H2O (R11635, EC 1.1.98.6). Catalysed by ribonucleoside-triphosphate reductase (formate): A7E78_11020.
CTP => CMP. CTP + H2O <=> CMP + Diphosphate (R00515, EC 3.6.1.9, 3.6.1.-). Catalysed by nucleoside triphosphate diphosphatase: A7E78_01805; nucleoside triphosphate pyrophosphatase: A7E78_08375.
Cytosine <=> Cytidine. Cytidine + Orthophosphate <=> Cytosine + alpha-D-Ribose 1-phosphate (R02296, EC 2.4.2.2). Catalysed by purine/pyrimidine-nucleoside phosphorylase: A7E78_08920.
CMP => Cytidine. CMP + H2O <=> Cytidine + Orthophosphate (R00511, EC 3.1.3.5). Catalysed by 5'/3'-nucleotidase: A7E78_02470.
CMP <=> CDP. ATP + CMP <=> ADP + CDP (R00512, EC 2.7.4.25). Catalysed by CMP/dCMP kinase: A7E78_04270.
dCMP => dUMP. dCMP + H2O <=> dUMP + Ammonia (R01663, EC 3.5.4.12). Catalysed by dCMP deaminase: A7E78_01860.
dCMP => Deoxycytidine. dCMP + H2O <=> Deoxycytidine + Orthophosphate (R01664, EC 3.1.3.5). Catalysed by 5'/3'-nucleotidase: A7E78_02470.
dCMP <=> dCDP. ATP + dCMP <=> ADP + dCDP (R01665, EC 2.7.4.25). Catalysed by CMP/dCMP kinase: A7E78_04270.
2'-Deoxy-5-hydroxymethylcytidine-5'-diphosphate => 2'-Deoxy-5-hydroxymethylcytidine-5'-triphosphate. 2'-Deoxy-5-hydroxymethylcytidine-5'-diphosphate + ATP <=> 2'-Deoxy-5-hydroxymethylcytidine-5'-triphosphate + ADP (R00139, EC 2.7.4.6). Catalysed by nucleoside-diphosphate kinase: A7E78_00580.
Deoxycytidine => Deoxyuridine. Deoxycytidine + H2O <=> Deoxyuridine + Ammonia (R02485, EC 3.5.4.5). Catalysed by cytidine deaminase: A7E78_13260.
Cytidine => Uridine. Cytidine + H2O <=> Uridine + Ammonia (R01878, EC 3.5.4.5). Catalysed by cytidine deaminase: A7E78_13260.
CTP => dCTP. CTP + Formate <=> dCTP + CO2 + H2O (R11636, EC 1.1.98.6). Catalysed by ribonucleoside-triphosphate reductase (formate): A7E78_11020.
2',3'-Cyclic UMP => 3'-UMP. 2',3'-Cyclic UMP + H2O <=> 3'-UMP (R03538, EC 3.1.4.16). Catalysed by 2',3'-cyclic-nucleotide 2'-phosphodiesterase: A7E78_12795.
3'-UMP => Uridine. 3'-UMP + H2O <=> Uridine + Orthophosphate (R01877, EC 3.1.3.6). Catalysed by 5'/3'-nucleotidase: A7E78_02470.
2',3'-Cyclic CMP => 3'-CMP. 2',3'-Cyclic CMP + H2O <=> 3'-CMP (R03929, EC 3.1.4.16). Catalysed by 2',3'-cyclic-nucleotide 2'-phosphodiesterase: A7E78_12795.
3'-CMP => Cytidine. 3'-CMP + H2O <=> Cytidine + Orthophosphate (R02370, EC 3.1.3.6). Catalysed by 5'/3'-nucleotidase: A7E78_02470.

## Modules complete in this genome
Pyrimidine ribonucleotide biosynthesis, UMP => UDP/UTP,CDP/CTP (M00052)
